Glycerophospholipid metabolism in Slackia equolifaciens

Class: Membrane lipid metabolism. Proteins placed by automatic annotation (unreviewed entries).

Member: glycerol-3-phosphate dehydrogenase [NAD(P)(+)] (EC 1.1.1.94); glycerol-3-phosphate dehydrogenase (NAD(+)) (EC 1.1.1.8). Genes: gpsA (DMP06_08765, A0A3N0AW21), gpsA (DMP06_01915, A0A3N0B2Q2)
  sn-glycerol 3-phosphate + NAD(+) = dihydroxyacetone phosphate + NADH + H(+) [RHEA:11092]
  sn-glycerol 3-phosphate + NADP(+) = dihydroxyacetone phosphate + NADPH + H(+) [RHEA:11096]
